# Carotenoid biosynthesis - Streptomyces dengpaensis
KEGG pathway sdx00906
Organism: Streptomyces dengpaensis (Prokaryotes > Bacteria > Actinomycetota > Streptomyces)
Genes are placed on KEGG's reference pathway by orthology. The organism may not use every step.
Class: Metabolism > Metabolism of terpenoids and polyketides

Reactions
* Geranylgeranyl diphosphate => Prephytoene diphosphate. 2 Geranylgeranyl diphosphate <=> Diphosphate + Prephytoene diphosphate (R02065, EC 2.5.1.32). Catalysed by 15-cis-phytoene synthase: hpnD (C4B68_04825).
* Prephytoene diphosphate => 15-cis-Phytoene. Prephytoene diphosphate <=> Diphosphate + 15-cis-Phytoene (R04218, EC 2.5.1.32). Catalysed by 15-cis-phytoene synthase: hpnD.
* Prephytoene diphosphate => 15-cis-Phytoene. Prephytoene diphosphate <=> all-trans-Phytoene + Diphosphate (R07270, EC 2.5.1.32). Catalysed by 15-cis-phytoene synthase: hpnD.
